Pathway: Lipoic acid metabolism - Oleiphilus messinensis
KEGG pathway ome00785
Organism: Oleiphilus messinensis (Prokaryotes > Bacteria > other Gammaproteobacteria > Oleiphilus)
The steps and any description are KEGG's general ones. This genome's genes are matched to them by orthology.
Class: Metabolism > Metabolism of cofactors and vitamins

[Pyruvate oxidation, pyruvate => acetyl-CoA (module M00307, complete in this genome)]
Step 1: Pyruvate + Thiamin diphosphate => 2-(alpha-Hydroxyethyl)thiamine diphosphate. Pyruvate + Thiamin diphosphate <=> 2-(alpha-Hydroxyethyl)thiamine diphosphate + CO2 (R00014, EC 1.2.4.1). Catalysed by pyruvate dehydrogenase E1 component: OLMES_1512.
Step 2: 2-(alpha-Hydroxyethyl)thiamine diphosphate + Enzyme N6-(lipoyl)lysine <=> [Dihydrolipoyllysine-residue acetyltransferase] S-acetyldihydrolipoyllysine + Thiamin diphosphate (R03270, EC 1.2.4.1). Catalysed by pyruvate dehydrogenase E1 component: OLMES_1512.
Step 3: [Dihydrolipoyllysine-residue acetyltransferase] S-acetyldihydrolipoyllysine => Acetyl-CoA + Enzyme N6-(dihydrolipoyl)lysine. Acetyl-CoA + Enzyme N6-(dihydrolipoyl)lysine <=> CoA + [Dihydrolipoyllysine-residue acetyltransferase] S-acetyldihydrolipoyllysine (R02569, EC 2.3.1.12). Catalysed by pyruvate dehydrogenase E2 component (dihydrolipoyllysine-residue acetyltransferase): OLMES_1513.
- Alternative to steps 1-3: Pyruvate => Acetyl-CoA. Pyruvate + CoA + NAD+ <=> Acetyl-CoA + CO2 + NADH + H+ (R00209, EC 1.2.1.104). Catalysed by pyruvate dehydrogenase E1 component: OLMES_1512; dihydrolipoyl dehydrogenase: OLMES_3432; pyruvate dehydrogenase E2 component (dihydrolipoyllysine-residue acetyltransferase): OLMES_1513.
Step 4: Enzyme N6-(dihydrolipoyl)lysine <=> Enzyme N6-(lipoyl)lysine. Enzyme N6-(dihydrolipoyl)lysine + NAD+ <=> Enzyme N6-(lipoyl)lysine + NADH + H+ (R07618, EC 1.8.1.4). Catalysed by dihydrolipoyl dehydrogenase: OLMES_3432.

[Lipoic acid biosynthesis, plants and bacteria, octanoyl-ACP => dihydrolipoyl-E2/H (module M00881, complete in this genome)]
Step 1: Octanoyl-[acp] => [Lipoyl-carrier protein E2]-N6-octanoyl-L-lysine. Octanoyl-[acp] + Lipoyl-carrier protein E2 <=> [Lipoyl-carrier protein E2]-N6-octanoyl-L-lysine + Acyl-carrier protein (R12427, EC 2.3.1.181). Catalysed by lipoyl(octanoyl) transferase: OLMES_4129.
Step 2: [Lipoyl-carrier protein E2]-N6-octanoyl-L-lysine => Enzyme N6-(dihydrolipoyl)lysine. [Lipoyl-carrier protein E2]-N6-octanoyl-L-lysine + [Fe-S] cluster scaffold protein carrying a [4Fe-4S]2+ cluster + 2 S-Adenosyl-L-methionine + 2 Reduced [2Fe-2S] ferredoxin + 8 H+ <=> Enzyme N6-(dihydrolipoyl)lysine + [Fe-S] cluster scaffold protein + 2 Hydrogen sulfide + 4 Fe2+ + 2 L-Methionine + 2 5'-Deoxyadenosine + 2 Oxidized [2Fe-2S] ferredoxin (R12423, EC 2.8.1.8). Catalysed by lipoyl synthase: OLMES_4128.
Step 3: From the substrate of step 1: Octanoyl-[acp] => [Glycine cleavage system H]-N6-octanoyl-L-lysine. Octanoyl-[acp] + Glycine cleavage system H <=> [Glycine cleavage system H]-N6-octanoyl-L-lysine + Acyl-carrier protein (R12428, EC 2.3.1.181). Catalysed by lipoyl(octanoyl) transferase: OLMES_4129.
Step 4: [Glycine cleavage system H]-N6-octanoyl-L-lysine => Dihydrolipoylprotein. [Glycine cleavage system H]-N6-octanoyl-L-lysine + [Fe-S] cluster scaffold protein carrying a [4Fe-4S]2+ cluster + 2 S-Adenosyl-L-methionine + 2 Reduced [2Fe-2S] ferredoxin + 8 H+ <=> Dihydrolipoylprotein + [Fe-S] cluster scaffold protein + 2 Hydrogen sulfide + 4 Fe2+ + 2 L-Methionine + 2 5'-Deoxyadenosine + 2 Oxidized [2Fe-2S] ferredoxin (R12424, EC 2.8.1.8). Catalysed by lipoyl synthase: OLMES_4128.

[Glycine cleavage system (module M00621, complete in this genome)]
Step 1: Glycine + Lipoylprotein <=> [Protein]-S8-aminomethyldihydrolipoyllysine + CO2 (R03425, EC 1.4.4.2). Catalysed by glycine cleavage system P protein (glycine dehydrogenase) subunit 1: gcvPA (OLMES_0767); glycine cleavage system P protein (glycine dehydrogenase) subunit 2: gcvPB (OLMES_0768).
Step 2: [Protein]-S8-aminomethyldihydrolipoyllysine + Tetrahydrofolate <=> Dihydrolipoylprotein + 5,10-Methylenetetrahydrofolate + Ammonia (R04125, EC 2.1.2.10). Catalysed by glycine cleavage system T protein (aminomethyltransferase): gcvT (OLMES_0765).
Step 3: Dihydrolipoylprotein <=> Lipoylprotein. Dihydrolipoylprotein + NAD+ <=> Lipoylprotein + NADH + H+ (R03815, EC 1.8.1.4). Catalysed by dihydrolipoyl dehydrogenase: OLMES_3432.
Step 4: From the substrate of step 2: Glycine + Tetrahydrofolate => Ammonia + 5,10-Methylenetetrahydrofolate. Glycine + Tetrahydrofolate + NAD+ <=> 5,10-Methylenetetrahydrofolate + Ammonia + CO2 + NADH + H+ (R01221, EC 1.4.1.27). Catalysed by glycine cleavage system P protein (glycine dehydrogenase) subunit 1: gcvPA; glycine cleavage system P protein (glycine dehydrogenase) subunit 2: gcvPB; dihydrolipoyl dehydrogenase: OLMES_3432; glycine cleavage system T protein (aminomethyltransferase): gcvT; glycine cleavage system H protein: gcvH (OLMES_0766).

[Further reactions]
- Links Enzyme N6-(dihydrolipoyl)lysine + 2-Methylpropanoyl-CoA and [Dihydrolipoyllysine-residue (2-methylpropanoyl)transferase] S-(2-methylpropanoyl)dihydrolipoyllysine. 2-Methylpropanoyl-CoA + Enzyme N6-(dihydrolipoyl)lysine <=> CoA + [Dihydrolipoyllysine-residue (2-methylpropanoyl)transferase] S-(2-methylpropanoyl)dihydrolipoyllysine (R02662, EC 2.3.1.168). Catalysed by 2-oxoisovalerate dehydrogenase E2 component (dihydrolipoyl transacylase): OLMES_0856.
- Links Enzyme N6-(dihydrolipoyl)lysine + (S)-2-Methylbutanoyl-CoA and [Dihydrolipoyllysine-residue (2-methylpropanoyl)transferase] S-(2-methylbutanoyl)dihydrolipoyllysine. (S)-2-Methylbutanoyl-CoA + Enzyme N6-(dihydrolipoyl)lysine <=> CoA + [Dihydrolipoyllysine-residue (2-methylpropanoyl)transferase] S-(2-methylbutanoyl)dihydrolipoyllysine (R03174, EC 2.3.1.168). Catalysed by 2-oxoisovalerate dehydrogenase E2 component (dihydrolipoyl transacylase): OLMES_0856.
- Links Enzyme N6-(dihydrolipoyl)lysine + 3-Methylbutanoyl-CoA and [Dihydrolipoyllysine-residue (2-methylpropanoyl)transferase] S-(3-methylbutanoyl)dihydrolipoyllysine. 3-Methylbutanoyl-CoA + Enzyme N6-(dihydrolipoyl)lysine <=> CoA + [Dihydrolipoyllysine-residue (2-methylpropanoyl)transferase] S-(3-methylbutanoyl)dihydrolipoyllysine (R04097, EC 2.3.1.168). Catalysed by 2-oxoisovalerate dehydrogenase E2 component (dihydrolipoyl transacylase): OLMES_0856.
- 2-Oxoglutarate + Thiamin diphosphate => 3-Carboxy-1-hydroxypropyl-ThPP. 2-Oxoglutarate + Thiamin diphosphate <=> 3-Carboxy-1-hydroxypropyl-ThPP + CO2 (R00621, EC 1.2.4.2). Catalysed by 2-oxoglutarate dehydrogenase E1 component: OLMES_3434.
- 3-Carboxy-1-hydroxypropyl-ThPP + Enzyme N6-(lipoyl)lysine <=> [Dihydrolipoyllysine-residue succinyltransferase] S-succinyldihydrolipoyllysine + Thiamin diphosphate (R03316, EC 1.2.4.2). Catalysed by 2-oxoglutarate dehydrogenase E1 component: OLMES_3434.
- Links Thiamin diphosphate + 3-Methyl-2-oxobutanoic acid and 2-Methyl-1-hydroxypropyl-ThPP. 3-Methyl-2-oxobutanoic acid + Thiamin diphosphate <=> 2-Methyl-1-hydroxypropyl-ThPP + CO2 (R07599, EC 1.2.4.4). Catalysed by 2-oxoisovalerate dehydrogenase E1 component subunit alpha: OLMES_0858; 2-oxoisovalerate dehydrogenase E1 component subunit beta: OLMES_0857.
- Links 2-Methyl-1-hydroxypropyl-ThPP + Enzyme N6-(lipoyl)lysine and Thiamin diphosphate + [Dihydrolipoyllysine-residue (2-methylpropanoyl)transferase] S-(2-methylpropanoyl)dihydrolipoyllysine. 2-Methyl-1-hydroxypropyl-ThPP + Enzyme N6-(lipoyl)lysine <=> [Dihydrolipoyllysine-residue (2-methylpropanoyl)transferase] S-(2-methylpropanoyl)dihydrolipoyllysine + Thiamin diphosphate (R07600, EC 1.2.4.4). Catalysed by 2-oxoisovalerate dehydrogenase E1 component subunit alpha: OLMES_0858; 2-oxoisovalerate dehydrogenase E1 component subunit beta: OLMES_0857.
- Links Thiamin diphosphate + 4-Methyl-2-oxopentanoate and 3-Methyl-1-hydroxybutyl-ThPP. 4-Methyl-2-oxopentanoate + Thiamin diphosphate <=> 3-Methyl-1-hydroxybutyl-ThPP + CO2 (R07601, EC 1.2.4.4). Catalysed by 2-oxoisovalerate dehydrogenase E1 component subunit alpha: OLMES_0858; 2-oxoisovalerate dehydrogenase E1 component subunit beta: OLMES_0857.
- Links 3-Methyl-1-hydroxybutyl-ThPP + Enzyme N6-(lipoyl)lysine and Thiamin diphosphate + [Dihydrolipoyllysine-residue (2-methylpropanoyl)transferase] S-(3-methylbutanoyl)dihydrolipoyllysine. 3-Methyl-1-hydroxybutyl-ThPP + Enzyme N6-(lipoyl)lysine <=> [Dihydrolipoyllysine-residue (2-methylpropanoyl)transferase] S-(3-methylbutanoyl)dihydrolipoyllysine + Thiamin diphosphate (R07602, EC 1.2.4.4). Catalysed by 2-oxoisovalerate dehydrogenase E1 component subunit alpha: OLMES_0858; 2-oxoisovalerate dehydrogenase E1 component subunit beta: OLMES_0857.
- Links Thiamin diphosphate + (S)-3-Methyl-2-oxopentanoic acid and 2-Methyl-1-hydroxybutyl-ThPP. (S)-3-Methyl-2-oxopentanoic acid + Thiamin diphosphate <=> 2-Methyl-1-hydroxybutyl-ThPP + CO2 (R07603, EC 1.2.4.4). Catalysed by 2-oxoisovalerate dehydrogenase E1 component subunit alpha: OLMES_0858; 2-oxoisovalerate dehydrogenase E1 component subunit beta: OLMES_0857.
- Links 2-Methyl-1-hydroxybutyl-ThPP + Enzyme N6-(lipoyl)lysine and Thiamin diphosphate + [Dihydrolipoyllysine-residue (2-methylpropanoyl)transferase] S-(2-methylbutanoyl)dihydrolipoyllysine. 2-Methyl-1-hydroxybutyl-ThPP + Enzyme N6-(lipoyl)lysine <=> [Dihydrolipoyllysine-residue (2-methylpropanoyl)transferase] S-(2-methylbutanoyl)dihydrolipoyllysine + Thiamin diphosphate (R07604, EC 1.2.4.4). Catalysed by 2-oxoisovalerate dehydrogenase E1 component subunit alpha: OLMES_0858; 2-oxoisovalerate dehydrogenase E1 component subunit beta: OLMES_0857.
- [Dihydrolipoyllysine-residue succinyltransferase] S-glutaryldihydrolipoyllysine => Enzyme N6-(dihydrolipoyl)lysine + Glutaryl-CoA. Glutaryl-CoA + Enzyme N6-(dihydrolipoyl)lysine <=> CoA + [Dihydrolipoyllysine-residue succinyltransferase] S-glutaryldihydrolipoyllysine (R02571, EC 2.3.1.61). Catalysed by 2-oxoglutarate dehydrogenase E2 component (dihydrolipoamide succinyltransferase): OLMES_3433.
- [Dihydrolipoyllysine-residue succinyltransferase] S-succinyldihydrolipoyllysine => Succinyl-CoA + Enzyme N6-(dihydrolipoyl)lysine. Succinyl-CoA + Enzyme N6-(dihydrolipoyl)lysine <=> CoA + [Dihydrolipoyllysine-residue succinyltransferase] S-succinyldihydrolipoyllysine (R02570, EC 2.3.1.61). Catalysed by 2-oxoglutarate dehydrogenase E2 component (dihydrolipoamide succinyltransferase): OLMES_3433.

[Modules complete in this genome]
- Glycine cleavage system (M00621)
- Pyruvate oxidation, pyruvate => acetyl-CoA (M00307)
- Lipoic acid biosynthesis, plants and bacteria, octanoyl-ACP => dihydrolipoyl-E2/H (M00881)
